TCA cycle, glyoxylate bypass in Neptunomonas concharum JCM17730

Genome GCF_008630635.1 (Gammaproteobacteria); 2 of 2 orthologous groups present.

- AceA, Isocitrate lyase (COG2224; EC 4.1.3.1): F0U83_RS07415 (WP_150036803.1, 531 aa), F0U83_RS07425 (WP_150036804.1, 531 aa)
  D-threo-isocitrate = glyoxylate + succinate
- AceB, Malate synthase (COG2225; EC 2.3.3.9): F0U83_RS01610 (WP_138986209.1, 725 aa)
  glyoxylate + acetyl-CoA + H2O = (S)-malate + CoA + H(+)
